ethylene biosynthesis I (plants)

Organism: Glycine max
Source: SoyCyc table of 20230103 (computationally predicted pathway/genome database)

Steps:
1. ATP + L-methionine + H2O => S-adenosyl-L-methionine + phosphate + diphosphate (EC 2.5.1.6; S-ADENMETSYN-RXN)
   enzyme: methionine adenosyltransferase, encoded by Glyma.17G039100, Glyma.17G039000, Glyma.10G054500, Glyma.10G144300, Glyma.15G190500, Glyma.07G233800, Glyma.13G141600, Glyma.03G223000, Glyma.03G184000, Glyma.19G184700, Glyma.19G220200
2. S-adenosyl-L-methionine => H+ + S-methyl-5'-thioadenosine + 1-aminocyclopropane-1-carboxylate (EC 4.4.1.14; 4.4.1.14-RXN)
   enzyme: 1-aminocyclopropane-1-carboxylate synthase, encoded by Glyma.16G032200, Glyma.16G203600, Glyma.17G158100, Glyma.08G030100, Glyma.08G018000, Glyma.01G213700, Glyma.01G003900, Glyma.01G196100, Glyma.07G065700, Glyma.07G128000, Glyma.11G028200, Glyma.11G045600, Glyma.11G021500, Glyma.09G152700, Glyma.09G255000, Glyma.05G211700, Glyma.05G108900, Glyma.05G223000, Glyma.06G049900, Glyma.18G238100
3. H+ + L-ascorbate + 1-aminocyclopropane-1-carboxylate + dioxygen => 2 H2O + ethene + dehydroascorbate + hydrogen cyanide + CO2 (EC 1.14.17.4; ETHYL-RXN)
   enzyme: 1-aminocyclopropane-1-carboxylate oxidase, encoded by Glyma.16G077900, Glyma.04G245900, Glyma.04G170500, Glyma.17G009800, Glyma.17G144301, Glyma.17G169100, Glyma.02G268200, Glyma.02G268400, Glyma.02G268000, Glyma.02G268500, Glyma.12G239400, Glyma.12G008700, Glyma.08G029200, Glyma.08G050400, Glyma.01G008400, Glyma.15G112700, Glyma.07G129000, Glyma.07G264200, Glyma.11G035300, Glyma.11G035700, Glyma.09G008400, Glyma.05G062400, Glyma.05G222400, Glyma.14G049000, Glyma.14G049500, Glyma.14G048900, Glyma.06G117200

Genes (58): Glyma.17G039100, Glyma.17G039000, Glyma.10G054500, Glyma.10G144300, Glyma.15G190500, Glyma.07G233800, Glyma.13G141600, Glyma.03G223000, Glyma.03G184000, Glyma.19G184700, Glyma.19G220200, Glyma.16G032200, Glyma.16G203600, Glyma.17G158100, Glyma.08G030100, Glyma.08G018000, Glyma.01G213700, Glyma.01G003900, Glyma.01G196100, Glyma.07G065700, Glyma.07G128000, Glyma.11G028200, Glyma.11G045600, Glyma.11G021500, Glyma.09G152700, Glyma.09G255000, Glyma.05G211700, Glyma.05G108900, Glyma.05G223000, Glyma.06G049900, Glyma.18G238100, Glyma.16G077900, Glyma.04G245900, Glyma.04G170500, Glyma.17G009800, Glyma.17G144301, Glyma.17G169100, Glyma.02G268200, Glyma.02G268400, Glyma.02G268000, Glyma.02G268500, Glyma.12G239400, Glyma.12G008700, Glyma.08G029200, Glyma.08G050400, Glyma.01G008400, Glyma.15G112700, Glyma.07G129000, Glyma.07G264200, Glyma.11G035300, Glyma.11G035700, Glyma.09G008400, Glyma.05G062400, Glyma.05G222400, Glyma.14G049000, Glyma.14G049500, Glyma.14G048900, Glyma.06G117200

Identifier: ETHYL-PWY
Synonyms: ethene biosynthesis from methionine
Pathway class: Ethene Biosynthesis
Evidence in the reference record: experimental
References: PMID 19947911

Summary (from the reference record of this pathway):
General Information: Bacteria, fungi, and plants produce ethylene. In plants, ethylene is an important hormone that regulates plant growth and development. It is well-known as a fruit-ripening hormone and is biologically active in trace amounts. Ethylene also plays a general role as a growth inhibitor in promoting leaf and flower senescence and abscission. In plants, methionine is the only known precursor of ethylene biosynthesis. Ethylene is synthesized from methionine through intermediates S-adenosyl-methionine (SAM) and aminocyclopropane-carboxylate (ACC). Ethylene synthesis can be induced by environmental stress and other plant growth hormones such as auxin. Its production and action can be inhibited by specific ethylene inhibitors such as silver and high concentration of CO2.
